Enterococcus sp. DIV1217
========================

Carbohydrate-active enzymes of this genome, by CAZy family (locus or protein name [GenBank protein]).
Taxonomy ID: 2774905
Lineage: cellular organisms; Bacteria; Bacillati; Bacillota; Bacilli; Lactobacillales; Enterococcaceae; Enterococcus; unclassified Enterococcus
Glycoside Hydrolases (GH) in 51 proteins; GlycosylTransferases (GT) in 27 proteins; Polysaccharide Lyases (PL) in 2 proteins; Carbohydrate Esterases (CE) in 4 proteins; Auxiliary Activitys (AA) in 1 proteins; Carbohydrate-Binding Modules (CBM) in 9 proteins

GH1
  IGL02_000236 [XUC21194.1]
  IGL02_001270 [XUC22205.1]
  IGL02_000237 [XUC21195.1]
  IGL02_000255 [XUC21213.1]
  IGL02_000994 [XUC21932.1]
  IGL02_000765 [XUC21720.1]
  IGL02_002506 [XUC23431.1]
  IGL02_001968 [XUC22899.1]
GH2
  IGL02_002067 [XUC22998.1]
GH3
  IGL02_000989 [XUC21927.1]
GH4
  IGL02_001158 [XUC22093.1]
GH13
  IGL02_001098 [XUC22033.1]
  IGL02_001097 [XUC22032.1]
  IGL02_001266 [XUC22201.1]
GH18
  IGL02_000271 [XUC21229.1]
  IGL02_002155 [XUC23085.1]
GH18+GH20
  IGL02_000102 [XUC21088.1]
GH23
  IGL02_001190 [XUC22125.1]
GH25
  IGL02_002264 [XUC23189.1]
  IGL02_001704 [XUC22636.1]
GH25+CBM50+CBM50
  IGL02_001603 [XUC22537.1]
GH31+CBM32
  IGL02_001474 [XUC22409.1]
GH32
  IGL02_001267 [XUC22202.1]
GH35
  IGL02_000570 [XUC21526.1]
  IGL02_001457 [XUC22392.1]
GH38
  IGL02_001366 [XUC22301.1]
GH63
  IGL02_000064 [XUC21050.1]
GH65
  IGL02_000704 [XUC21660.1]
  IGL02_002454 [XUC23379.1]
GH73
  IGL02_000191 [XUC21177.1]
  IGL02_001473 [XUC22408.1]
  IGL02_001787 [XUC22719.1]
  IGL02_001995 [XUC22926.1]
GH73+CBM50
  IGL02_001250 [XUC22185.1]
GH73+CBM50+CBM50+CBM50+CBM50+CBM50+CBM50
  IGL02_000558 [XUC21514.1]
GH88
  IGL02_001762 [XUC22694.1]
  IGL02_000569 [XUC21525.1]
GH92
  IGL02_001744 [XUC22676.1]
GH94
  IGL02_000990 [XUC21928.1]
GH101
  IGL02_001452 [XUC22387.1]
GH105
  IGL02_000331 [XUC21289.1]
GH125
  IGL02_001367 [XUC22302.1]
GH126
  IGL02_000634 [XUC21590.1]
GH136
  IGL02_001756 [XUC22688.1]
GH154
  IGL02_001763 [XUC22695.1]
  IGL02_000567 [XUC21523.1]
GH170
  IGL02_000592 [XUC21548.1]
  IGL02_001204 [XUC22139.1]
  IGL02_001852 [XUC22784.1]
GT2
  IGL02_001722 [XUC22654.1]
  IGL02_001905 [XUC22837.1]
  IGL02_001706 [XUC22638.1]
  IGL02_001724 [XUC22656.1]
  IGL02_001698 [XUC22630.1]
  IGL02_000637 [XUC21593.1]
  IGL02_001717 [XUC22649.1]
  IGL02_001701 [XUC22633.1]
  IGL02_001711 [XUC22643.1]
  IGL02_001879 [XUC22811.1]
  IGL02_002200 [XUC23125.1]
GT2+GT2
  IGL02_001904 [XUC22836.1]
  IGL02_001710 [XUC22642.1]
GT4
  IGL02_002181 [XUC23111.1]
  IGL02_002180 [XUC23110.1]
GT8
  IGL02_001463 [XUC22398.1]
  IGL02_001462 [XUC22397.1]
GT26
  IGL02_000927 [XUC21865.1]
GT28
  IGL02_000740 [XUC21695.1]
GT51
  IGL02_000447 [XUC21404.1]
  IGL02_001397 [XUC22332.1]
  IGL02_000903 [XUC21841.1]
GT119
  IGL02_001914 [XUC22846.1]
  IGL02_001049 [XUC21987.1]
  IGL02_001872 [XUC22804.1]
  IGL02_001048 [XUC21986.1]
GTnc
  IGL02_001723 [XUC22655.1]
PL8
  IGL02_000575 [XUC21531.1]
CE4
  IGL02_001505 [XUC22440.1]
CE7
  IGL02_000987 [XUC21925.1]
CE9
  IGL02_002350 [XUC23275.1]
  IGL02_001065 [XUC22002.1]
AA10
  IGL02_000272 [XUC21230.1]
CBM32+PL8
  IGL02_002339 [XUC23264.1]
CBM34+GH13
  IGL02_001096 [XUC22031.1]
CBM50
  IGL02_001215 [XUC22150.1]
  IGL02_001899 [XUC22831.1]
  IGL02_000344 [XUC21302.1]